Pathway: p53 signaling pathway - Ciconia boyciana (Oriental stork)
KEGG pathway cboy04115
Organism: Ciconia boyciana (Oriental stork) (Eukaryotes > Animals > Birds > other Neoaves)
Derived from the reference map by orthology, which does not show that the pathway is active here.
Only part of this genome's gene assignments is listed here.
Class: Cellular Processes > Cell growth and death

Interactions and regulation (reference wiring, genes placed by orthology):
- Key: -> activation, -| inhibition, => induced expression, =| repressed expression, --- binding, -+- dissociation, ..> indirect effect, -/- lost interaction, ... state change.
- ATM -> CHEK2; TP53 (phosphorylation)
- CHEK2 -> TP53 (phosphorylation)
- TP53 -> MDM2
- TP53 => CDKN1A/140658441 [CDKN1A]; SFN; GADD45B/GADD45G/GADD45A; GTSE1; FAS; PIDD1; 140643979 [TNFRSF10A_B]; BAX/140644691 [BAX]; PMAIP1; TP53I3/EI24; 140649164 [PERP]; ZMAT3; SIAH1; IGFBP3; SERPINE1; ADGRB1; CD82; THBS1; SERPINB5; DDB2; RRM2B/RRM2; SESN3 group (SESN3, SESN1, SESN2, 140658492 [SESN1_3]); PTEN; TSC2; STEAP3; MDM2; COP1; RCHY1; CCNG1/CCNG2; PPM1D; TP73; SIVA1; AIFM2
- SFN -| the complex of CDK1 + CCNB1/CCNB2
- CDKN1A/140658441 [CDKN1A] -| the complex of CDK4/CDK6 + CCND1/CCND2/CCND3; the complex of CDK2 + CCNE2/CCNE1
- GADD45B/GADD45G/GADD45A -| the complex of CDK1 + CCNB1/CCNB2
- 140643979 [TNFRSF10A_B] ..> 140657621 [CASP8]
- 140657621 [CASP8] -> CASP3
- SIVA1 -| BCL2L1; BCL2
- BCL2 -| BAX/140644691 [BAX]
- BCL2L1 -| BAX/140644691 [BAX]
- SIAH1 ..> CYCS
- CYCS -> CASP9
- CASP9 -> CASP3
- IGFBP3 -| IGF1
- ATR -> CHEK1; TP53 (phosphorylation)
- CHEK1 -> TP53 (phosphorylation)
- BID ..> CYCS
- APAF1 -> CASP9
- MDM4 -> MDM2
- MDM4 -| TP53
- PPP1R13L -| TP53

Genes:
- PTEN (140655847): phosphatidylinositol-3,4,5-trisphosphate 3-phosphatase and dual-specificity protein phosphatase PTEN [K01110; EC 3.1.3.16, 3.1.3.48, 3.1.3.67]
- APAF1 (140653614): apoptotic protease-activating factor [K02084]
- CDK1 (140655994): cyclin-dependent kinase 1 [K02087; EC 2.7.11.22, 2.7.11.23]
- CDK4 (140644496): cyclin-dependent kinase 4 [K02089; EC 2.7.11.22]
- CDK6 (140648382): cyclin-dependent kinase 6 [K02091; EC 2.7.11.22]
- 140644691: apoptosis regulator BAX [K02159]
- BAX (140644692): apoptosis regulator BAX [K02159]
- BCL2 (140647932): apoptosis regulator Bcl-2 [K02161]
- CASP3 (140651658): caspase 3 [K02187; EC 3.4.22.56]
- CDK2 (140644563): cyclin-dependent kinase 2 [K02206; EC 2.7.11.22]
- CHEK1 (140661800): serine/threonine-protein kinase CHEK1 [K02216; EC 2.7.11.1]
- SERPINE1 (140645315): plasminogen activator inhibitor 1 [K03982]
- FAS (140655293): (RefSeq) tumor necrosis factor receptor superfamily member 6 [K04390]
- 140657621: caspase-8-like [K04398; EC 3.4.22.61]
- CASP9 (140661502): caspase 9 [K04399; EC 3.4.22.62]
- GADD45B (140643644): growth arrest and DNA-damage-inducible protein [K04402]
- GADD45G (140650532): growth arrest and DNA-damage-inducible protein [K04402]
- GADD45A (140653833): growth arrest and DNA-damage-inducible protein [K04402]
- TP53 (140645272): tumor protein p53 [K04451]
- CCND1 (140652610): G1/S-specific cyclin-D1 [K04503]
- SIAH1 (140657163): E3 ubiquitin-protein ligase SIAH1 [K04506; EC 2.3.2.27]
- BCL2L1 (140659585): Bcl-2-like 1 (apoptosis regulator Bcl-X) [K04570]
- ADGRB1 (140647330): adhesion G protein-coupled receptor B1 [K04596]
- 140643979: tumor necrosis factor receptor superfamily member 10B-like isoform X1 [K04722]
- BID (140657237): BH3 interacting domain death agonist [K04726]
- ATM (140646517): serine-protein kinase ATM [K04728; EC 2.7.11.1]
- IGF1 (140646099): insulin-like growth factor 1 [K05459]
- CCNB1 (140651016): G2/mitotic-specific cyclin-B1 [K05868]
- CD82 (140653312): (RefSeq) CD82 antigen [K06509]
- CDKN1A (140643196): cyclin-dependent kinase inhibitor 1A [K06625]
- 140658441: cyclin-dependent kinase inhibitor 1A [K06625]
- CCNE2 (140647503): G1/S-specific cyclin-E1 [K06626]
- CCNE1 (140656551): G1/S-specific cyclin-E1 [K06626]
- ATR (140654939): serine/threonine-protein kinase ATR [K06640; EC 2.7.11.1]
- CHEK2 (140659897): serine/threonine-protein kinase CHEK2 [K06641; EC 2.7.11.1]
- MDM2 (140652474): E3 ubiquitin-protein ligase Mdm2 [K06643; EC 2.3.2.27]
- SFN (140662057): stratifin [K06644]
- TSC2 (140658921): tuberous sclerosis 2 [K07207]
- CYCS (140648310): cytochrome c [K08738]
- MDM4 (140643344): protein Mdm4 [K10127]
- GTSE1 (140651036): G-2 and S-phase expressed protein 1 [K10129]
- PIDD1 (140653141): leucine-rich repeats and death domain-containing protein [K10130]
- PMAIP1 (140651329): phorbol-12-myristate-13-acetate-induced protein 1 [K10131]
- TP53I3 (140650283): NADPH:quinone reductase [K10133; EC 1.6.5.5]
- EI24 (140661868): etoposide-induced 2.4 mRNA [K10134]
- 140649164: p53 apoptosis effector related to PMP-22-like [K10136]
- ZMAT3 (140654280): zinc finger, matrin type 3 [K10137]
- IGFBP3 (140648073): insulin-like growth factor-binding protein 3 [K10138]
- SERPINB5 (140647937): serpin B5 [K10139]
- DDB2 (140652979): DNA damage-binding protein 2 [K10140]
- SESN3 (140646560): sestrin 1/3 [K10141]
- SESN1 (140649025): sestrin 1/3 [K10141]
- 140658492: sestrin 1/3 [K10141]
- STEAP3 (140657661): metalloreductase STEAP3 [K10142; EC 1.16.1.-]
- COP1 (140654222): E3 ubiquitin-protein ligase RFWD2 [K10143; EC 2.3.2.27]
- RCHY1 (140651794): RING finger and CHY zinc finger domain-containing protein 1 [K10144; EC 2.3.2.27]
- CCNG1 (140656951): cyclin G1 [K10145]
- CCNG2 (140652497): cyclin G2 [K10146]
- PPM1D (140660804): protein phosphatase 1D [K10147; EC 3.1.3.16]
- TP73 (140661459): tumor protein p73 [K10148]
- CCND2 (140658813): G1/S-specific cyclin-D2 [K10151]
- CCND3 (140643284): G1/S-specific cyclin-D3 [K10152]
- RRM2B (140647466): ribonucleoside-diphosphate reductase subunit M2 [K10808; EC 1.17.4.1]
- RRM2 (140650394): ribonucleoside-diphosphate reductase subunit M2 [K10808; EC 1.17.4.1]
- THBS1 (140653730): thrombospondin 1 [K16857]
- GORAB (140654642): RAB6-interacting Golgin [K19748]
- SESN2 (140661983): sestrin 2 [K20394]
- CCNB2 (140655995): G2/mitotic-specific cyclin-B2 [K21770]
- SIVA1 (140652692): apoptosis regulatory protein Siva [K22744]
- AIFM2 (140655906): apoptosis-inducing factor 2 [K22745]
- PPP1R13L (140645436): RelA-associated inhibitor [K27356]
